Cationic antimicrobial peptide (CAMP) resistance - Acaryochloris marina
KEGG pathway amr01503
Organism: Acaryochloris marina (Prokaryotes > Bacteria > Cyanobacteriota > Acaryochloris)
Projected from a reference pathway through KEGG orthologs, so not all of it need apply to this organism.
Class: Human Diseases > Drug resistance: antimicrobial

Cationic antimicrobial peptides (CAMPs) play an important role in host defense against microbial infection and are key components of the innate immune response. These are found among all classes of life ranging from prokaryotes to humans. In addition to the natural peptides, thousands of synthetic variants have been produced. CAMPs weaken the integrity of the bacterial inner and outer membranes and subsequently kill bacterial cells. On the other hand, bacteria have developed a number of mechanisms against CAMPs. These resistance mechanisms include decreased affinity to CAMPs by substitution of anionic cell surface constituents with cationic molecules; biosynthesis and crosslinking of cell envelope components; external trapping mechanisms that bind or neutralize the CAMPs by direct secretion of proteins, or the release of CAMPs binding molecules from the host cell surface; membrane efflux pumps; and production of peptidases.

Interactions and regulation (reference wiring, genes placed by orthology)
- AM1_4208 [prtC] inhibits LL-37.
- lpxA activates KDO2-lipid A.

Genes
- AM1_4208: protein with type I secretion target domain and SCP-like extracellular domain [K01406; EC 3.4.24.40]
- AM1_2136: N-acetylmuramoyl-L-alanine amidase, putative [K01448; EC 3.5.1.28]
- AM1_2518: N-acetylmuramoyl-L-alanine amidase, putative [K01448; EC 3.5.1.28]
- AM1_5313: N-acetylmuramoyl-L-alanine amidase [K01448; EC 3.5.1.28]
- AM1_6328: trypsin-like serine protease [K04771; EC 3.4.21.107]
- AM1_4456: conserved domain protein [K04771; EC 3.4.21.107]
- AM1_3421: trypsin-like serine protease, putative [K04771; EC 3.4.21.107]
- lpxA (AM1_0583): acyl-[acyl-carrier-protein]--UDP-N-acetylglucosamine O-acyltransferase [K00677; EC 2.3.1.129]
